Biotin biosynthesis in Oceanobacillus oncorhynchi

Class: Cofactor biosynthesis. Proteins placed by automatic annotation (unreviewed entries).

Sub-pathway: biotin from 7,8-diaminononanoate
Step 2 of 2: biotin synthase (EC 2.8.1.6). Genes: bioB (BN997_00693, A0A0A1MCV8)
  (4R,5S)-dethiobiotin + (sulfur carrier)-SH + 2 reduced [2Fe-2S]-[ferredoxin] + 2 S-adenosyl-L-methionine = (sulfur carrier)-H + biotin + 2 5'-deoxyadenosine + 2 L-methionine + 2 oxidized [2Fe-2S]-[ferredoxin] [RHEA:22060]
